Pathway: Integrated stress response (ISR) signaling pathway - Methanosphaera sp. ISO3-F5
KEGG pathway meis04156
Organism: Methanosphaera sp. ISO3-F5 (Prokaryotes > Archaea > Methanobacteriota > Methanosphaera)
The steps and any description are KEGG's general ones. This genome's genes are matched to them by orthology.
Class: Cellular Processes > Cell growth and death

Genes
- PXD04_03400: translation initiation factor IF-2 subunit alpha [K03237]
- PXD04_05615: translation initiation factor IF-2 subunit beta [K03238]
- PXD04_06285: translation initiation factor IF-2 subunit gamma [K03242]
- PXD04_03300: tRNA-Met [K14230]
- PXD04_04950: tRNA-Met [K14230]
- PXD04_05125: tRNA-Ile [K14230]
- dnaK (PXD04_03360): molecular chaperone DnaK [K04043]
- thsA (PXD04_04385): thermosome subunit alpha [K04077; EC 5.6.1.7]
- thsA (PXD04_04460): thermosome subunit alpha [K04077; EC 5.6.1.7]
